Organism: Rattus norvegicus (translated from human by orthology)

Regulation collected from pathway and interaction resources:
Trim28 (Transcription intermediary factor 1-beta) acts on [this gene product] [HINT, HPRD, PhosphoPoint; PMID 33961781, 35271311, 8986806]

Target: Zfp354a
Identifier: A0A0G2JYU9